Organism: Ovis aries

Ligands in cell-cell communication lists:
NPTX1: listed by ConnectomeDB2025; inferred from the human pair; PMID 17610819
PRRT1: listed by ConnectomeDB2025; inferred from the human pair; PMID 34408636

Receptor: GRIA4